Organism: Ferroglobus placidus DSM 10642. Proteins placed by automatic annotation (unreviewed entries).

Sub-pathway: dinitrogen from nitrate
Step 4 of 4: nitrous-oxide reductase (EC 1.7.2.4). Genes: Ferp_0128 (D3S180)
  N2 + 2 Fe(III)-[cytochrome c] + H2O = nitrous oxide + 2 Fe(II)-[cytochrome c] + 2 H(+) [RHEA:43108]

Pathway: nitrate reduction (denitrification) (nitrogen metabolism) in Ferroglobus placidus DSM 10642.
